Organism: Kytococcus sedentarius DSM 20547, genome GCF_000023925.1 (Actinomycetota); 21 of 26 orthologous groups of one pathway present.

- AlaS, Alanyl-tRNA synthetase (COG0013; EC 6.1.1.7): KSED_RS06100 (WP_015779228.1, 893 aa)
- ArgS, Arginyl-tRNA synthetase (COG0018; EC 6.1.1.19): KSED_RS09020 (WP_015779783.1, 547 aa)
- AspS, Aspartyl-tRNA synthetase (COG0173; EC 6.1.1.12): KSED_RS06060 (WP_015779219.1, 610 aa)
- CysS, Cysteinyl-tRNA synthetase (COG0215; EC 6.1.1.16): KSED_RS01815 (WP_012801870.1, 500 aa), KSED_RS06785 (WP_015779361.1, 438 aa)
- GatA, Asp-tRNAAsn/Glu-tRNAGln amidotransferase A subunit or related amidase (COG0154; EC 6.3.5.7): KSED_RS04795 (WP_015778973.1, 535 aa)
- GatB, Asp-tRNAAsn/Glu-tRNAGln amidotransferase B subunit (COG0064): KSED_RS04800 (WP_015778974.1, 521 aa)
- GatC, Asp-tRNAAsn/Glu-tRNAGln amidotransferase C subunit (COG0721): KSED_RS04790 (WP_015778972.1, 98 aa)
- GRS1, Glycyl-tRNA synthetase (COG0423; EC 6.1.1.14): KSED_RS05785 (WP_015779168.1, 468 aa)
- HisS, Histidyl-tRNA synthetase (COG0124; EC 6.1.1.21): KSED_RS04700 (WP_237699565.1, 523 aa)
- IleS, Isoleucyl-tRNA synthetase (COG0060; EC 6.1.1.5): KSED_RS04455 (WP_012802376.1, 1137 aa)
- LeuS, Leucyl-tRNA synthetase (COG0495; EC 6.1.1.4): KSED_RS08500 (WP_015779690.1, 984 aa)
- LysU, Lysyl-tRNA synthetase (class II) (COG1190; EC 6.1.1.6): KSED_RS12060 (WP_115306827.1, 489 aa)
- MetG, Methionyl-tRNA synthetase (COG0143; EC 6.1.1.10): KSED_RS01595 (WP_012801827.1, 600 aa)
- PheS, Phenylalanyl-tRNA synthetase alpha subunit (COG0016; EC 6.1.1.20): KSED_RS05990 (WP_015779209.1, 372 aa)
- PheT, Phenylalanyl-tRNA synthetase beta subunit (COG0072; EC 6.1.1.20): KSED_RS05995 (WP_015779210.1, 844 aa)
- ProS, Prolyl-tRNA synthetase (COG0442; EC 6.1.1.15): KSED_RS05565 (WP_015779125.1, 596 aa)
- SerS, Seryl-tRNA synthetase (COG0172; EC 6.1.1.11): KSED_RS00815 (WP_012801676.1, 426 aa)
- TrpS, Tryptophanyl-tRNA synthetase (COG0180; EC 6.1.1.2): KSED_RS03795 (WP_049758317.1, 347 aa)
- TyrS, Tyrosyl-tRNA synthetase (COG0162; EC 6.1.1.1): KSED_RS06010 (WP_041291326.1, 420 aa)
- ThrS, Threonyl-tRNA synthetase (COG0441; EC 6.1.1.3): KSED_RS07540 (WP_015779509.1, 660 aa)
- ValS, Valyl-tRNA synthetase (COG0525; EC 6.1.1.9): KSED_RS04445 (WP_012802374.1, 885 aa)
Not found in this genome: AsnS (COG0017), GlyS (COG0751), GlyQ (COG0752), LysS (COG1384), SepRS (COG2024)

Pathway or system: Aminoacyl-tRNA synthetases.
